TRNA-queuosine biosynthesis in Pseudooceanicola albus

Class: tRNA modification. Proteins placed by automatic annotation (unreviewed entries).

Member: preQ1 synthase (EC 1.7.1.13). Genes: queF (GR170_19380, A0A6L7GB37)
  7-aminomethyl-7-carbaguanine + 2 NADP(+) = 7-cyano-7-carbaguanine + 2 NADPH + 3 H(+) [RHEA:13409]
Member: tRNA-guanosine(34) preQ1 transglycosylase (EC 2.4.2.29). Genes: tgt (GR170_04055, A0A6L7FZ25)
  7-aminomethyl-7-carbaguanine + guanosine(34) in tRNA = 7-aminomethyl-7-carbaguanosine(34) in tRNA + guanine [RHEA:24104]
Member: S-adenosylmethionine:tRNA ribosyltransferase-isomerase (EC 2.4.99.17). Genes: queA (GR170_22795, A0A6L7GAV3)
  7-aminomethyl-7-carbaguanosine(34) in tRNA + S-adenosyl-L-methionine = epoxyqueuosine(34) in tRNA + adenine + L-methionine + 2 H(+) [RHEA:32155]
Member: epoxyqueuosine reductase (EC 1.17.99.6). Genes: queG (GR170_02400, A0A6L7G264)
  epoxyqueuosine(34) in tRNA + AH2 = queuosine(34) in tRNA + A + H2O [RHEA:32159]
